Organism: Zea mays
Source: MapMan bin assignment (MapMan store resource 537)

Genes assigned to this bin (3):
- LOC100191457 (uncharacterized LOC100191457)
- LOC100279908 (uncharacterized LOC100279908)
- LOC103647451 (AT-rich interactive domain-containing protein 4)

MapMan bin: Chromatin organisation > nucleosome remodeling > ISWI chromatin remodeling complexes > ISWI-CRA complex > component ARID5
Identifier: 12.4.2.3.2
Parent bin: Chromatin organisation > nucleosome remodeling > ISWI chromatin remodeling complexes > ISWI-CRA complex
